Nucleotide excision repair - Aequorivita sublithincola
KEGG pathway asl03420
Organism: Aequorivita sublithincola (Prokaryotes > Bacteria > Bacteroidota > Aequorivita)
Projected from a reference pathway through KEGG orthologs, so not all of it need apply to this organism.
Class: Genetic Information Processing > Replication and repair

Genes:
* Aeqsu_1151: transcription-repair coupling factor Mfd [K03723; EC 5.6.2.4]
* Aeqsu_2805: excinuclease ABC, A subunit [K03701]
* Aeqsu_2955: excinuclease ABC, A subunit [K03701]
* Aeqsu_0063: Excinuclease ABC subunit B [K03702]
* Aeqsu_1490: Excinuclease ABC subunit C [K03703]
* Aeqsu_2340: DNA/RNA helicase, superfamily I [K03657; EC 5.6.2.4]
* Aeqsu_3123: DNA/RNA helicase, superfamily I [K03657; EC 5.6.2.4]
* Aeqsu_0965: DNA polymerase I [K02335; EC 2.7.7.7]
* Aeqsu_3237: DNA ligase, NAD-dependent [K01972; EC 6.5.1.2]
